Lipid IV(A) biosynthesis in Rhodovulum bhavnagarense

Class: Glycolipid biosynthesis. Proteins placed by automatic annotation (unreviewed entries).

Sub-pathway: lipid IV(A) from (3R)-3-hydroxytetradecanoyl-[acyl-carrier-protein] and UDP-N-acetyl-alpha-D-glucosamine
Step 1 of 6: acyl-[acyl-carrier-protein]--UDP-N-acetylglucosamine O-acyltransferase (EC 2.3.1.129). Genes: lpxA (EV663_101668, A0A4R2RLB4)
  a (3R)-hydroxyacyl-[ACP] + UDP-N-acetyl-alpha-D-glucosamine = a UDP-3-O-[(3R)-3-hydroxyacyl]-N-acetyl-alpha-D-glucosamine + holo-[ACP] [RHEA:67812]
Step 2 of 6: UDP-3-O-acyl-N-acetylglucosamine deacetylase (EC 3.5.1.108). Genes: lpxC (EV663_102249, A0A4R2RFL7)
  a UDP-3-O-[(3R)-3-hydroxyacyl]-N-acetyl-alpha-D-glucosamine + H2O = a UDP-3-O-[(3R)-3-hydroxyacyl]-alpha-D-glucosamine + acetate [RHEA:67816]
Step 6 of 6: tetraacyldisaccharide 4'-kinase (EC 2.7.1.130). Genes: lpxK (EV663_10478, A0A4R2RHL1)
  a lipid A disaccharide + ATP = a lipid IVA + ADP + H(+) [RHEA:67840]
